Gut microbiome atlas model msp_1037: Reactions with no subsystem (part 2 of 3)
Organism: unclassified Clostridiales 2 (metagenomic species pangenome msp_1037)
638 reactions.

196. isopentadecanoyl-CDPdiacylglycerol-serine O-phosphatidyltransferase (rxn10229), EC 2.7.8.8
   L-Serine + CDP-1,2-diisopentadecanoylglycerol -> CMP + H+ + Diisopentadecanoylphosphatidylserine  (cytosol)

197. isopentadecanoyl-CDPdiacylglycerol:sn-glycerol-3-phosphate 3-phosphatidyltransferase (rxn10262), EC 2.7.8.5
   Glycerol-3-phosphate + CDP-1,2-diisopentadecanoylglycerol -> CMP + Diisopentadecanoylphosphatidylglycerophosphate  (cytosol)

198. isopentadecanoyl-Phosphatidylglycerophosphate phosphohydrolase (rxn10268), EC 3.1.3.27
   H2O + Diisopentadecanoylphosphatidylglycerophosphate -> Phosphate + H+ + Diisopentadecanoylphosphatidylglycerol  (cytosol)

199. isopentadecanoyl-phosphatidic acid phosphatase (rxn10241), EC 3.1.3.4
   H2O + 1,2-diisopentadecanoyl-sn-glycerol 3-phosphate -> Phosphate + H+ + 1,2-Diisopentadecanoyl-sn-glycerol  (cytosol)

200. isopentadecanoyl-Diacylglycerol kinase (rxn10256), EC 2.7.1.107
   ATP + 1,2-Diisopentadecanoyl-sn-glycerol -> ADP + 1,2-diisopentadecanoyl-sn-glycerol 3-phosphate  (cytosol)

201. anteisopentadecanoyl-glycerol-3-phosphate O-acyltransferase (rxn10209), EC 2.3.1.15
   Glycerol-3-phosphate + fa4coa -> CoA + 1-anteisopentadecanoyl-sn-glycerol 3-phosphate  (cytosol)

202. anteisopentadecanoyl-1-acylglycerol-3-phosphate O-acyltransferase (rxn10218), EC 2.3.1.51
   fa4coa + 1-anteisopentadecanoyl-sn-glycerol 3-phosphate -> CoA + 1,2-dianteisopentadecanoyl-sn-glycerol 3-phosphate  (cytosol)

203. anteisopentadecanoyl-phosphatidate cytidylyltransferase (rxn10224), EC 2.7.7.41
   CTP + 1,2-dianteisopentadecanoyl-sn-glycerol 3-phosphate <-> PPi + CDP-1,2-dianteisopentadecanoylglycerol  (cytosol)

204. anteisopentadecanoyl-CDPdiacylglycerol-serine O-phosphatidyltransferase (rxn10230), EC 2.7.8.8
   L-Serine + CDP-1,2-dianteisopentadecanoylglycerol -> CMP + H+ + Dianteisopentadecanoylphosphatidylserine  (cytosol)

205. anteisopentadecanoyl-CDPdiacylglycerol:sn-glycerol-3-phosphate 3-phosphatidyltransferase (rxn10263), EC 2.7.8.5
   Glycerol-3-phosphate + CDP-1,2-dianteisopentadecanoylglycerol -> CMP + Dianteisopentadecanoylphosphatidylglycerophosphate  (cytosol)

206. anteisopentadecanoyl-Phosphatidylglycerophosphate phosphohydrolase (rxn10269), EC 3.1.3.27
   H2O + Dianteisopentadecanoylphosphatidylglycerophosphate -> Phosphate + H+ + Dianteisopentadecanoylphosphatidylglycerol  (cytosol)

207. anteisopentadecanoyl-phosphatidic acid phosphatase (rxn10242), EC 3.1.3.4
   H2O + 1,2-dianteisopentadecanoyl-sn-glycerol 3-phosphate -> Phosphate + H+ + 1,2-Dianteisopentadecanoyl-sn-glycerol  (cytosol)

208. anteisopentadecanoyl-Diacylglycerol kinase (rxn10257), EC 2.7.1.107
   ATP + 1,2-Dianteisopentadecanoyl-sn-glycerol -> ADP + 1,2-dianteisopentadecanoyl-sn-glycerol 3-phosphate  (cytosol)

209. isohexadecanoyl-glycerol-3-phosphate O-acyltransferase (rxn10210), EC 2.3.1.15
   Glycerol-3-phosphate + fa6coa -> CoA + 1-isohexadecanoyl-sn-glycerol 3-phosphate  (cytosol)

210. isohexadecanoyl-1-acylglycerol-3-phosphate O-acyltransferase (rxn10219), EC 2.3.1.51
   fa6coa + 1-isohexadecanoyl-sn-glycerol 3-phosphate -> CoA + 1,2-diisohexadecanoyl-sn-glycerol 3-phosphate  (cytosol)

211. isohexadecanoyl-phosphatidate cytidylyltransferase (rxn10225), EC 2.7.7.41
   CTP + 1,2-diisohexadecanoyl-sn-glycerol 3-phosphate <-> PPi + CDP-1,2-diisohexadecanoylglycerol  (cytosol)

212. isohexadecanoyl-CDPdiacylglycerol-serine O-phosphatidyltransferase (rxn10231), EC 2.7.8.8
   L-Serine + CDP-1,2-diisohexadecanoylglycerol -> CMP + H+ + Diisohexadecanoylphosphatidylserine  (cytosol)

213. isohexadecanoyl-CDPdiacylglycerol:sn-glycerol-3-phosphate 3-phosphatidyltransferase (rxn10264), EC 2.7.8.5
   Glycerol-3-phosphate + CDP-1,2-diisohexadecanoylglycerol -> CMP + Diisohexadecanoylphosphatidylglycerophosphate  (cytosol)

214. isohexadecanoyl-Phosphatidylglycerophosphate phosphohydrolase (rxn10270), EC 3.1.3.27
   H2O + Diisohexadecanoylphosphatidylglycerophosphate -> Phosphate + H+ + Diisohexadecanoylphosphatidylglycerol  (cytosol)

215. isohexadecanoyl-phosphatidic acid phosphatase (rxn10243), EC 3.1.3.4
   H2O + 1,2-diisohexadecanoyl-sn-glycerol 3-phosphate -> Phosphate + H+ + 1,2-Diisohexadecanoyl-sn-glycerol  (cytosol)

216. isohexadecanoyl-Diacylglycerol kinase (rxn10258), EC 2.7.1.107
   ATP + 1,2-Diisohexadecanoyl-sn-glycerol -> ADP + 1,2-diisohexadecanoyl-sn-glycerol 3-phosphate  (cytosol)

217. Lysophospholipase L1 (2-acylglycerophosphoglycerol, n-C18:0) (periplasm) (rxn08815), EC 3.1.1.5
   H2O + 1-Acyl-sn-glycero-3-phosphoglycerol octadecanoyl -> H+ + ocdca + Glycerophosphoglycerol  (cytosol)

218. Phosphatidylserine syntase (n-C18:0) (rxn09210), EC 2.7.8.8
   L-Serine + CDP-1,2-dioctadecanoylglycerol -> CMP + H+ + phosphatidylserine dioctadecanoyl  (cytosol)

219. Lysophospholipase L1 (2-acylglycerophosphotidate, n-C14:1) (periplasm) (rxn08798), EC 3.1.1.5
   H2O + 1-tetradec-7-enoyl-sn-glycerol 3-phosphate -> H+ + Glycerol-3-phosphate + tetradecenoate  (cytosol)

220. CDP-diacylglycerol synthetase (n-C18:1) (rxn08312), EC 2.7.7.41
   CTP + 1,2-dioctadec-11-enoyl-sn-glycerol 3-phosphate <-> PPi + CDP-1,2-dioctadec-11-enoylglycerol  (cytosol)

221. Phosphatidylserine syntase (n-C18:1) (rxn09211), EC 2.7.8.8
   L-Serine + CDP-1,2-dioctadec-11-enoylglycerol -> CMP + H+ + phosphatidylserine dioctadec-11-enoyl  (cytosol)

222. Phosphatidate phosphatase (n-C18:1) (rxn09068), EC 3.1.3.4
   H2O + 1,2-dioctadec-11-enoyl-sn-glycerol 3-phosphate -> Phosphate + H+ + 1,2-Diacyl-sn-glycerol dioctadec-11-enoyl  (cytosol)

223. diacylglycerol kinase (n-C18:1) (rxn08300), EC 2.7.1.107
   ATP + 1,2-Diacyl-sn-glycerol dioctadec-11-enoyl -> ADP + 1,2-dioctadec-11-enoyl-sn-glycerol 3-phosphate  (cytosol)

224. Phospholipase A2 (phosphatidate, n-C18:1) (periplasm) (rxn09150), EC 3.1.1.4
   H2O + 1,2-dioctadec-11-enoyl-sn-glycerol 3-phosphate -> H+ + octadecenoate + 1-octadec-11-enoyl-sn-glycerol 3-phosphate  (cytosol)

225. CDP-diacylglycerol synthetase (n-C14:1) (rxn08308), EC 2.7.7.41
   CTP + 1,2-ditetradec-7-enoyl-sn-glycerol 3-phosphate <-> PPi + CDP-1,2-ditetradec-7-enoylglycerol  (cytosol)

226. Phosphatidylserine syntase (n-C14:1) (rxn09207), EC 2.7.8.8
   L-Serine + CDP-1,2-ditetradec-7-enoylglycerol -> CMP + H+ + phosphatidylserine ditetradec-7-enoyl  (cytosol)

227. Phosphatidate phosphatase (n-C14:1) (rxn09064), EC 3.1.3.4
   H2O + 1,2-ditetradec-7-enoyl-sn-glycerol 3-phosphate -> Phosphate + H+ + 1,2-Diacyl-sn-glycerol ditetradec-7-enoyl  (cytosol)

228. diacylglycerol kinase (n-C14:1) (rxn08296), EC 2.7.1.107
   ATP + 1,2-Diacyl-sn-glycerol ditetradec-7-enoyl -> ADP + 1,2-ditetradec-7-enoyl-sn-glycerol 3-phosphate  (cytosol)

229. Phospholipase A2 (phosphatidate, n-C14:1) (periplasm) (rxn09146), EC 3.1.1.4
   H2O + 1,2-ditetradec-7-enoyl-sn-glycerol 3-phosphate -> H+ + tetradecenoate + 1-tetradec-7-enoyl-sn-glycerol 3-phosphate  (cytosol)

230. 1-tetradecanoyl-sn-glycerol 3-phosphate O-acyltransferase (n-C12:0) (rxn08083), EC 2.3.1.51
   Dodecanoyl-ACP + 1-dodecanoyl-sn-glycerol 3-phosphate -> ACP + 1,2-didodecanoyl-sn-glycerol 3-phosphate  (cytosol)

231. Phosphatidate phosphatase (n-C12:0) (rxn09062), EC 3.1.3.4
   H2O + 1,2-didodecanoyl-sn-glycerol 3-phosphate -> Phosphate + H+ + 1,2-Diacyl-sn-glycerol didodecanoyl  (cytosol)

232. diacylglycerol kinase (n-C12:0) (rxn08294), EC 2.7.1.107
   ATP + 1,2-Diacyl-sn-glycerol didodecanoyl -> ADP + 1,2-didodecanoyl-sn-glycerol 3-phosphate  (cytosol)

233. Phospholipase A2 (phosphatidate, n-C12:0) (periplasm) (rxn09144), EC 3.1.1.4
   H2O + 1,2-didodecanoyl-sn-glycerol 3-phosphate -> H+ + ddca + 1-dodecanoyl-sn-glycerol 3-phosphate  (cytosol)

234. Lysophospholipase L1 (2-acylglycerophosphotidate, n-C12:0) (periplasm) (rxn08796), EC 3.1.1.5
   H2O + 1-dodecanoyl-sn-glycerol 3-phosphate -> H+ + Glycerol-3-phosphate + ddca  (cytosol)

235. Phosphatidylserine syntase (n-C12:0) (rxn09205), EC 2.7.8.8
   L-Serine + CDP-1,2-didodecanoylglycerol -> CMP + H+ + phosphatidylserine didodecanoyl  (cytosol)

236. ribonucleoside-triphosphate reductase (CTP) (flavodoxin) (rxn09237)
   CTP + flavodoxin (reduced) <-> H2O + dCTP + flavodoxin (oxidized)  (cytosol)

237. flavodoxin reductase (NADPH) (rxn08519), EC 1.18.1.2
   NADPH + H+ + flavodoxin (oxidized) <-> NADP + flavodoxin (reduced)  (cytosol)

238. ribonucleoside-triphosphate reductase (ATP) (flavodoxin) (rxn09235)
   ATP + flavodoxin (reduced) <-> H2O + dATP + flavodoxin (oxidized)  (cytosol)

239. rxn90003, EC 2.7.2.3
   H+ + dATP + 3-Phosphoglycerate <-> dADP + 1,3-Bisphospho-D-glycerate  (cytosol)

240. rxn90002, EC 2.7.2.3
   H+ + 3-Phosphoglycerate + dGTP <-> 1,3-Bisphospho-D-glycerate + dGDP  (cytosol)

241. mevalonate kinase (ctp) (rxn09616), EC 2.7.1.36
   CTP + Mevalonic acid -> CDP + 5-phosphomevalonate  (cytosol)

242. phosphopantothenate-cysteine ligase (rxn10003), EC 6.3.2.5
   CTP + L-Cysteine + 4-phosphopantothenate -> Phosphate + H+ + CDP + (R)-4'-Phosphopantothenoyl-L-cysteine  (cytosol)

243. D-Glucose-6-phosphate ketol-isomerase (rxn00558), EC 5.3.1.9
   D-glucose-6-phosphate <-> D-fructose-6-phosphate  (cytosol)

244. trans-1,2-dihydrobenzene-1,2-diol:NADP+ oxidoreductase (rxn00585), EC 1.3.1.20
   NADP + trans-1,2-Dihydrobenzene-1,2-diol -> NADPH + H+ + Catechol  (cytosol)

245. Glycerophosphodiester glycerophosphohydrolase (rxn00622), EC 3.1.4.46
   H2O + Glycerophosphodiester -> Alcohol + Glycerol-3-phosphate  (cytosol)

246. thiol-containing-reductant:hydroperoxide oxidoreductase (rxn12013), EC 1.11.1.15
   H2O + Alcohol + R-S-S-R -> 2 RSH + ROOH  (cytosol)

247. thiol-containing-reductant:hydroperoxide oxidoreductase (rxn07199), EC 1.11.1.15
   2 RSH + ROOH <-> H2O + ROH + R-S-S-R  (cytosol)

248. Glycerone phosphate phosphohydrolase (alkaline optimum) (rxn00743), EC 3.1.3.1
   H2O + Glycerone-phosphate -> Phosphate + H+ + Glycerone  (cytosol)

249. Dethiobiotin:sulfur sulfurtransferase (rxn00796), EC 2.8.1.6
   2 S + Dethiobiotin -> BIOT + H2S  (cytosol)

250. Biotin:apo-[acetyl-CoA:carbondioxide ligase (ADP-forming)] ligase (rxn06726), EC 6.3.4.15
   ATP + H+ + BIOT + Apo-[acetyl-CoA carboxylase] -> PPi + AMP + Holo-[acetyl-CoA carboxylase]  (cytosol)

251. protein N6-(octanoyl)lysine:sulfur sulfurtransferase (rxn07581), EC 2.8.1.8
   2 S-Adenosyl-L-methionine + 2 H2S + Protein N6-(octanoyl)lysine -> 2 L-Methionine + 2 5'-Deoxyadenosine + Protein N6-(lipoyl)lysine  (cytosol)

252. Formate acetyltransferase-glycine (rxn06768), EC 1.97.1.4
   S-Adenosyl-L-methionine + Dihydroflavodoxin + [Formate C-acetyltransferase]-glycine <-> L-Methionine + 5'-Deoxyadenosine + Flavodoxin semiquinone + [Formate C-acetyltransferase]-glycin-2-yl radical  (cytosol)

253. L-methionine:thioredoxin-disulfide S-oxidoreductase (rxn07437), EC 1.8.4.11, 1.8.4.13
   H2O + L-Methionine + trdox <-> trdrd + L-Methionine (S)-S-oxide  (cytosol)

254. APSPTi (rxn05256), EC 1.8.4.10
   APS + trdrd -> AMP + Sulfite + trdox  (cytosol)

255. peptide-L-methionine:thioredoxin-disulfide S-oxidoreductase (rxn06595), EC 1.8.4.11
   H2O + trdox + Peptide-L-methionine <-> trdrd + Peptide-L-methionine (S)-S-oxide  (cytosol)

256. cysteine synthase (Thiosulfate) (rxn05733), EC 4.2.99.8, 2.5.1.47, 2.5.1.49
   H2S2O3 + O-Acetyl-L-serine + trdrd -> Acetate + Sulfite + L-Cysteine + trdox  (cytosol)

257. peptide-methionine:thioredoxin-disulfide S-oxidoreductase (rxn07438), EC 1.8.4.12
   H2O + trdox + Peptide-L-methionine <-> trdrd + Peptide-L-methionine (R)-S-oxide  (cytosol)

258. 2'-Deoxyribonucleoside diphosphate:oxidized-thioredoxin (rxn06641), EC 1.17.4.1
   trdrd + Ribonucleoside diphosphate -> H2O + 2'-Deoxyribonucleoside diphosphate + trdox  (cytosol)

259. 2'-Deoxyribonucleoside triphosphate:oxydized-thioredoxin (rxn06648), EC 1.17.4.2
   Ribonucleoside triphosphate + trdrd -> H2O + 2'-Deoxyribonucleoside triphosphate + trdox  (cytosol)

260. D-Galactose:NAD+ 1-oxidoreductase (rxn00809), EC 1.1.1.21
   NADH + Dulcose -> NAD + 3 H+ + Galactose  (cytosol)

261. aldose-1-epimerase (rxn08582), EC 5.1.3.3
   beta D-Galactose <-> Galactose  (cytosol)

262. D-Galactose:NADP+ 1-oxidoreductase (rxn00811), EC 1.1.1.21
   NADPH + Dulcose -> NADP + 3 H+ + Galactose  (cytosol)

263. sn-Glycero-3-phospho-1-inositol glycerophosphohydrolase (rxn00889), EC 3.1.4.44, 3.1.4.46
   H2O + sn-glycero-3-Phospho-1-inositol -> Glycerol-3-phosphate + L-Inositol  (cytosol)

264. 5-Methyltetrahyfrofolate:(acceptor) oxidoreductase (rxn00909), EC 1.5.1.20, 1.7.99.5
   5-10-Methylenetetrahydrofolate + FADH2 <-> FAD + 5-Methyltetrahydrofolate  (cytosol)

265. Phenol sulfate sulfohydrolase (rxn00925), EC 3.1.6.1
   H2O + Arylsulfate -> Sulfate + H+ + Phenol  (cytosol)

266. Sulfate adenyltransferase (rxn09240), EC 2.7.7.4
   H2O + ATP + GTP + Sulfate -> Phosphate + PPi + GDP + APS  (cytosol)

267. S-(5-deoxy-D-ribos-5-yl)-L-homocysteine homocysteine-lyase (rxn00955), EC 4.4.1.21
   H2O + S-Ribosylhomocysteine -> D-Ribose + Homocysteine  (cytosol)

268. N-D-ribosylpurine ribohydrolase (rxn01683), EC 3.2.2.1
   H2O + Nebularine <-> D-Ribose + Purine  (cytosol)

269. Purine nucleoside:orthophosphate ribosyltransferase (rxn01684), EC 2.4.2.1
   Phosphate + H+ + Nebularine <-> Purine + Ribose 1-phosphate  (cytosol)

270. Pyrimidine-nucleoside:orthophosphate alpha-D-ribosyltransferase (rxn01650), EC 2.4.2.2
   Phosphate + N-D-Ribosylpyrimidine <-> Pyrimidine + Ribose 1-phosphate  (cytosol)

271. citrate hydro-lyase (rxn00973), EC 4.2.1.3
   Citrate <-> Isocitrate  (cytosol)

272. ATP:cellobiose 6-phosphotransferase (rxn01049), EC 2.7.1.85
   ATP + CELB -> ADP + cellobiose 6-phoshate  (cytosol)

273. 6-Phospho-beta-D-glucosyl-(1,4)-D-gluxose glucohydrolase (rxn00608), EC 3.2.1.86
   H2O + cellobiose 6-phoshate -> D-Glucose + D-glucose-6-phosphate  (cytosol)

274. xylose isomerase (rxn00223), EC 5.3.1.5
   D-Glucose <-> D-Fructose  (cytosol)

275. ATP:D-fructose 6-phosphotransferase (rxn00547), EC 2.7.1.1, 2.7.1.4
   ATP + D-Fructose -> ADP + D-fructose-6-phosphate  (cytosol)

276. Amylomaltase (maltohexaose) (rxn08129), EC 2.4.1.25
   Maltose + Maltohexaose <-> D-Glucose + Maltoheptaose  (cytosol)

277. Glucokinase (rxn09502), EC 2.7.1.2
   ATP + D-Glucose -> ADP + beta-D-Glucose 6-phosphate  (cytosol)

278. beta-glucosidase (methyl-alpha-D-glucoside) (rxn09978), EC 3.2.1.21
   H2O + alpha-Methyl-D-glucoside <-> D-Glucose + Methanol  (cytosol)

279. beta-glucosidase (rxn09979), EC 3.2.1.21
   H2O + beta-Methylglucoside <-> D-Glucose + Methanol  (cytosol)

280. Hydorogen-peroxide:hydrogen-peroxide oxidoreductase (rxn00427), EC 1.11.1.6, 1.11.1.7
   H2O2 + Methanol -> 2 H2O + Formaldehyde  (cytosol)

281. Protein-L-glutamate-O4-methyl-ester acylhydrolase (rxn06196), EC 3.1.1.61
   H2O + Protein glutamate methyl ester <-> H+ + Methanol + Protein glutamate  (cytosol)

282. S-Adenosyl-L-methionine:protein-L-glutamate O-methyltransferase (rxn06195), EC 2.1.1.80
   S-Adenosyl-L-methionine + Protein glutamate -> S-Adenosyl-homocysteine + Protein glutamate methyl ester  (cytosol)

283. rxn11511, EC 3.5.-.-
   H2O + Fructoselysine 6-phosphate <-> L-Lysine + D-glucose-6-phosphate  (cytosol)

284. Lysyl-tRNA synthetase (rxn08857), EC 6.1.1.6
   ATP + L-Lysine + H+ + tRNA(Lys) -> PPi + AMP + L-Lysine-tRNA (Lys)  (cytosol)

285. Lactose 6-phosphate galactohydrolase (rxn01228), EC 3.2.1.23
   H2O + Lactose-6-phosphate -> Phosphate + H+ + LACT  (cytosol)

286. Lactose galactohydrolase (rxn00816), EC 3.2.1.108, 3.2.1.23
   H2O + LACT -> D-Glucose + Galactose  (cytosol)

287. Dihydrolipoamide:NAD+ oxidoreductase (rxn01241), EC 1.8.1.4
   NAD + Dihydrolipoamide <-> NADH + H+ + Lipoamide  (cytosol)

288. 3-methyl-2-oxobutanoate:[dihydrolipoyllysine-residue (rxn01244), EC 1.2.4.4
   H+ + 3-Methyl-2-oxobutanoate + Lipoamide -> CO2 + S-(2-Methylpropionyl)-dihydrolipoamide  (cytosol)

289. 4-methyl-2-oxopentanoate:[dihydrolipoyllysine-residue (rxn01245), EC 1.2.4.4
   H+ + 4MOP + Lipoamide -> CO2 + S-(3-Methylbutanoyl)-dihydrolipoamide  (cytosol)

290. (S)-3-Methyl-2-oxopentanoate:[dihydrolipoyllysine-residue (rxn02950), EC 1.2.4.4
   H+ + Lipoamide + 3MOP -> CO2 + S-(2-Methylbutanoyl)-dihydrolipoamide  (cytosol)

291. 4-methyl-2-oxopentanoate:[dihydrolipoyllysine-residue (rxn06031), EC 1.2.4.4
   H+ + 4MOP + Lipoamide -> CO2 + S-(3-Methylbutanoyl)-dihydrolipoamide-E  (cytosol)

292. (S)-3-Methyl-2-oxopentanoate:[dihydrolipoyllysine-residue (rxn06621), EC 1.2.4.4
   H+ + Lipoamide + 3MOP -> CO2 + S-(2-Methylbutanoyl)-dihydrolipoamide-E  (cytosol)

293. glycine-cleavage complex (lipoamide), mitochondrial (rxn09499), EC 1.4.4.2
   Glycine + H+ + Lipoamide <-> CO2 + S-aminomethyldihydrolipoamide  (cytosol)

294. Isomaltose 6-alpha-D-glucanohydrolase (rxn01259), EC 3.2.1.10
   H2O + Brachiose -> 2 D-Glucose  (cytosol)

295. N-Acyl-O-acetylneuraminate O-acetylesterase (rxn01321), EC 3.1.1.53
   H2O + N-Acetyl-O-acetylneuraminate -> Acetate + H+ + Neu5Ac  (cytosol)

296. 3beta-Hydroxyandrost-5-en-17-one:NADP+ 3-oxidoreductase (rxn01339), EC 1.1.1.145, 5.3.3.1
   NADP + DHA <-> NADPH + H+ + Androstenedione  (cytosol)

297. 3-Hydroxy-2-methylpropanoate:NAD+ oxidoreductase (rxn01480), EC 1.1.1.31, 1.1.1.35
   NADH + H+ + 3-Oxo-2-methylpropanoate -> NAD + 3-Hydroxyisobutyrate  (cytosol)

298. Pyrimidine-5'-nucleotide phosphoribo(deoxyribo)hydrolase (rxn01562), EC 3.2.2.10
   H2O + Pyrimidine 5'-nucleotide -> 3 H+ + ribose-5-phosphate + Pyrimidine  (cytosol)

299. N-D-Ribosylpyrimidine ribohydrolase (rxn01563), EC 3.2.2.8
   H2O + N-D-Ribosylpyrimidine -> H+ + D-Ribose + Pyrimidine  (cytosol)

300. Pregnenolone:NADP+ 3-oxidoreductase (rxn01587), EC 1.1.1.145, 5.3.3.1
   NADP + Pregnenolone <-> NADPH + H+ + Progesterone  (cytosol)

301. Shikimate:NADP+ 5-oxidoreductase (rxn01741), EC 1.1.1.25
   NADPH + H+ + 5-Dehydroshikimate -> NADP + Shikimate  (cytosol)

302. Allantoin amidohydrolase (rxn01748), EC 3.5.2.5
   H2O + Allantoin -> H+ + Allantoate  (cytosol)

303. Testosterone delta5-delat4-isomerase (rxn01810), EC 1.1.1.145, 5.3.3.1
   NADPH + H+ + Testosterone <-> NADP + Androstenediol  (cytosol)

304. NG,NG-Dimethyl-L-arginine dimethylamidohydrolase (rxn01819), EC 3.5.3.18
   H2O + NG,NG-Dimethyl-L-arginine -> Citrulline + (CH3)2NH  (cytosol)

305. L-Arabinono-1,5-lactone lactonohydrolase (rxn01829), EC 3.1.1.17
   H2O + L-Arabinono-1,5-lactone -> H+ + L-Arabinonate  (cytosol)

306. Lactaldehyde:NAD+ 1-oxidoreductase (rxn01835), EC 1.1.1.21
   NADH + H+ + 2-Oxopropanal -> NAD + Lactaldehyde  (cytosol)

307. Propane-1,2-diol:NAD+ 1-oxidoreductase (rxn01879), EC 1.1.1.21
   NADPH + H+ + Lactaldehyde -> NADP + 1,2-Propanediol  (cytosol)

308. Cyclopentanol:NAD+ oxidoreductase (rxn01855), EC 1.1.1.163
   NADH + H+ + Cyclopentanone -> NAD + Cyclopentanol  (cytosol)

309. Glutaryl-CoA:dihydrolipoamide S-succinyltransferase (rxn01873), EC 2.3.1.61
   Glutaryl-CoA + Dihydrolipoamide <-> CoA + S-Glutaryldihydrolipoamide  (cytosol)

310. 3-Oxo-delta5-steroid delta5-delat4-isomerase (rxn01914), EC 5.3.3.1
   3-Oxo-delta5-steroid <-> 3-Oxo-delta4-steroid  (cytosol)

311. Hydorogen-peroxide:hydrogen-peroxide oxidoreductase (rxn01932), EC 1.11.1.6
   3 O2 + 2 3-Hydroxyanthranilate -> 3 H2O2 + Cinnavalininate  (cytosol)

312. 2-Acyl-sn-glycero-3-phosphocholine acylhydrolase (rxn01982), EC 3.1.1.5
   H2O + 3-Lysolecithin -> Carboxylic acid + H+ + Glycerophosphocholine  (cytosol)

313. (R)-10-Hydroxystearate 10-hydro-lyase (rxn02023), EC 4.2.1.53
   H2O + Oleate -> (R)-10-Hydroxystearate  (cytosol)

314. Cortisol delta5-delat4-isomerase (rxn02040), EC 1.1.1.145, 5.3.3.1
   NADPH + H+ + Cortisol <-> NADP + 11beta,17alpha,21-Trihydroxypregnenolone  (cytosol)

315. D-O-Phosphoserine phosphohydrolase (rxn02046), EC 3.1.3.3
   H2O + D-O-Phosphoserine -> Phosphate + H+ + D-Serine  (cytosol)

316. dTDPglucose 4-epimerase (rxn02138), EC 5.1.3.2
   dTDPglucose <-> dTDP-galactose  (cytosol)

317. 2-Acetolactate methylmutase (rxn02187), EC 5.4.99.3, 1.1.1.86
   2-Oxo-3-hydroxyisovalerate -> ALCTT  (cytosol)

318. 3'-Ribonucleotide phosphohydrolase (rxn02195), EC 3.1.3.6
   H2O + 3'-Ribonucleotide -> Phosphate + H+ + Ribonucleoside  (cytosol)

319. 3beta-Hydroxy-delta5-steroid:NAD+ 3-oxidoreductase (rxn02272), EC 1.1.1.145
   NADH + H+ + 3-Oxo-delta5-steroid -> NAD + 3beta-Hydroxy-delta5-steroid  (cytosol)

320. 2,5-Dihydroxypyridine:oxygen 5,6-oxidoreductase (rxn02293), EC 1.13.11.9
   H2O + O2 + 2,5-Dihydroxypyridine -> Formate + 2 H+ + Maleamate  (cytosol)

321. Formyl-L-methionyl peptide amidohydrolase (rxn06947), EC 3.5.1.88
   H2O + Formyl-L-methionyl peptide <-> Formate + H+ + Methionyl peptide  (cytosol)

322. 17alpha-Hydroxypregnenolone:NADP+ 3-oxidoreductase (rxn02386), EC 1.1.1.145, 5.3.3.1
   NADP + 17alpha-Hydroxypregnenolone <-> NADPH + H+ + 17alpha-Hydroxyprogesterone  (cytosol)

323. N,N-dimethylaniline,NADPH:oxygen oxidoreductase(N-oxide-forming) (rxn02398), EC 1.14.13.8
   NADPH + O2 + H+ + N,N-Dimethylaniline -> H2O + NADP + N,N-Dimethylaniline N-oxide  (cytosol)

324. Nucleoside-2',3'-cyclic-phosphate 3'-nucleotidohydrolase (rxn02454), EC 3.1.4.16
   H2O + 2',3'-Cyclic nucleotide -> Nucleoside 3'-phosphate  (cytosol)

325. Galactosylglycerol galactohydrolase (rxn02581), EC 3.2.1.23
   H2O + Galactosylglycerol -> Glycerol + Galactose  (cytosol)

326. (S,S)-Butane-2,3-diol:NAD+ oxidoreductase (rxn02632), EC 1.1.1.76
   NAD + (S,S)-2,3-Butanediol <-> NADH + H+ + (S)-Acetoin  (cytosol)

327. Digalactosylceramide galactohydrolase (rxn02822), EC 3.2.1.22
   H2O + Digalactosylceramide -> Galactose + Cerebroside  (cytosol)

328. L-Glutaminyl-peptide gamma-gluramyltransferase (cyclizing) (rxn02849), EC 2.3.2.5
   H+ + L-Glutaminyl-peptide -> NH3 + 5-Oxoprolyl-peptide  (cytosol)

329. N-Acetylmuramoyl-Ala amidohydrolase (rxn02875), EC 3.5.1.28
   H2O + N-Acetylmuramoyl-Ala <-> L-Alanine + N-Acetyl-D-muramoate  (cytosol)

330. N-Acetylmuramoyl-Ala amidohydrolase (rxn14346), EC 3.5.1.28
   H2O + N-Acetylmuramoyl-Ala <-> L-Alanine + N-Acetylmuramate  (cytosol)

331. 21-Hydroxypregnenolone:NADP+ 3-oxidoreductase (rxn02906), EC 1.1.1.145, 5.3.3.1
   NADP + 21-Hydroxypregnenolone <-> NADPH + H+ + DOC  (cytosol)

332. Trihexosylceramide N-acetylhexosaminohydrolase (rxn02922), EC 3.2.1.52
   H2O + Globoside -> N-Acetyl-D-chondrosamine + Trihexosylceramide  (cytosol)

333. 3-Phospho-D-erythronate hydro-lyase (rxn02936), EC 4.2.1.11
   3-Phospho-D-erythronate <-> H2O + Phosphoenol-4-deoxy-3-tetrulosonate  (cytosol)

334. (S)-4-Amino-5-oxopentanoate:NADP+ 5-oxidoreductase (rxn02990), EC 1.2.1.41
   NADP + Phosphate + L-Glutamate1-semialdehyde <-> NADPH + L-Glutamyl 1-phosphate  (cytosol)

335. Glycoprotein-N-acetyl-D-glucosaminyl-phospho-D-mannose (rxn03036), EC 3.1.4.45
   H2O + Glycoprotein N-acetyl-D-glucosaminyl-phospho-D-mannose -> N-Acetyl-D-glucosamine + Glycoprotein phospho-D-mannose  (cytosol)

336. beta-D-Galactopyranosyl-(13)-N-acetyl-D-hexosamine:phosphate (rxn03634), EC 2.4.1.211
   Phosphate + H+ + Lacto-N-biose <-> N-Acetyl-D-glucosamine + D-Galactose 1-phosphate  (cytosol)

337. ATP:N-acetyl-D-glucosamine 1-phosphotransferase (rxn13990), EC 2.7.1.162
   ATP + N-Acetyl-D-glucosamine <-> ADP + N-Acetyl-D-glucosamine1-phosphate  (cytosol)

338. N-acetyl-D-glucosamine 1-phosphatase (periplasm) (rxn08038), EC 3.1.3.10
   H2O + N-Acetyl-D-glucosamine1-phosphate -> Phosphate + H+ + N-Acetyl-D-glucosamine  (cytosol)

339. D-galactose 1-phosphatase (rxn08571), EC 3.1.3.10
   H2O + D-Galactose 1-phosphate -> Phosphate + H+ + Galactose  (cytosol)

340. Glycodeoxycholate amidohydrolase (rxn03094), EC 3.5.1.24
   H2O + Glycodeoxycholate <-> Glycine + Deoxycholate  (cytosol)

341. Chenodeoxyglycocholoyl-CoA:glycine N-choloyltransferase (rxn03298), EC 2.3.1.65
   Glycine + Chenodeoxyglycocholoyl-CoA -> CoA + H+ + Chenodeoxyglycocholate  (cytosol)

342. aminopeptidase (pro-gly) (rxn08133), EC 3.4.11.2
   H2O + L-Prolinylglycine <-> Glycine + L-Proline  (cytosol)

343. Taurodeoxycholate amidohydrolase (rxn03095), EC 3.5.1.24
   H2O + Taurodeoxycholate <-> Taurine + Deoxycholate  (cytosol)

344. 1-methyl-4-phenyl-1,2,3,6-tetrahydropyridine,NADPH:oxygen (rxn03117), EC 1.14.13.8
   O2 + Methane + MPTP -> Methanol + 1-Methyl-4-phenyl-1,2,3,6-tetrahydropyridine N-oxide  (cytosol)

345. UDPgalactose:beta-D-galactosyl-1,4-N-acetyl-D-glucosamine (rxn03123), EC 2.4.1.87
   UDP-galactose + N-Acetyllactosamine <-> UDP + alpha-D-Galactosyl-1,3-beta-D-galactosyl-1,4-N-acetyl-D-glucosamine  (cytosol)

346. rxn03129, EC 1.3.99.-
   FADH2 + 3alpha,7alpha-Dihydroxy-5beta-cholest-24-enoyl-CoA -> FAD + 3alpha,7alpha-Dihydroxy-5beta-cholestanoyl-CoA  (cytosol)

347. rxn03148, EC 1.3.99.-
   FADH2 + 3alpha,7alpha,12alpha-Trihydroxy-5beta-cholest-24-enoyl-CoA -> FAD + 3alpha,7alpha,12alpha-Trihydroxy-5beta-cholestanoyl-CoA  (cytosol)

348. UDPgalactose:beta-D-galactosyl-beta-1,4-N-acetyl-D-glucosaminyl- (rxn03158), EC 2.4.1.87
   UDP-galactose + beta-D-Galactosyl-beta-1,4-N-acetyl-D-glucosaminylglycopeptide <-> UDP + alpha-D-Galactosyl-1,3-D-galactosylbeta-1,4-N-acetyglucosaminyl- glycopeptide  (cytosol)

349. 16alpha-Hydroxyandrost-4-ene-3,17-dione delta5-delat4-isomerase (rxn03199), EC 1.1.1.145, 5.3.3.1
   NADPH + H+ + 4-Androsten-16alpha-ol-3,17-dione <-> NADP + 16alpha-Hydroxydehydroepiandrosterone  (cytosol)

350. ATP:L-methione S-adenosyltransferase (rxn03264), EC 2.5.1.6
   H2O + ATP + Selenomethionine <-> Phosphate + PPi + Se-Adenosylselenomethionine  (cytosol)

351. dTDP-6-deoxy-L-mannose:NADP+ 4-oxidoreductase (rxn03269), EC 1.1.1.133
   NADPH + H+ + GDP-4-oxo-L-rhamnose -> NADP + GDP-L-rhamnose  (cytosol)

352. rxn03282, EC 1.1.1.1
   NAD + 5beta-Cholestane-3alpha,7alpha,26-triol <-> NADH + H+ + 3alpha,7alpha-Dihydroxy-5beta-cholestan-26-al  (cytosol)

353. 11-Deoxycortisol delta5-delat4-isomerase (rxn03319), EC 1.1.1.145, 5.3.3.1
   NADPH + H+ + Cortodoxone <-> NADP + 17alpha,21-Dihydroxypregnenolone  (cytosol)

354. Selenocystathionine Lysteine-lyase (deaminating) (rxn03374), EC 4.4.1.1
   H2O + Selenocystathionine <-> NH3 + 2-Oxobutyrate + Selenocysteine  (cytosol)

355. Se-Adenosylselenohomocysteine hydrolase (rxn03378), EC 3.3.1.1
   H2O + Se-Adenosylselenohomocysteine <-> Adenosine + Selenohomocysteine  (cytosol)

356. Bilirubin beta-diglucuronide glucuronosohydrolase (rxn03387), EC 3.2.1.31
   2 H2O + 4 H+ + Bilirubin-bisglucuronoside -> 2 Glucuronate + D-Urobilinogen  (cytosol)

357. Bilirubin beta-diglucuronide glucuronosohydrolase (rxn11641), EC 1.-.-.-, 3.2.1.31
   2 H2O + 6 H+ + Bilirubin-bisglucuronoside + Donor <-> 2 Glucuronate + D-Urobilinogen + Oxidized donor  (cytosol)

358. Undecaprenyl-diphospho-N-acetylmuramoyl-(N-acetylglucosamine)- (rxn03409), EC 6.3.1.2
   ATP + NH3 + Undecaprenyl-diphospho-N-acetylmuramoyl--N-acetylglucosamine-L-ala-D-glu-meso-2-6-diaminopimeloyl-D-ala-D-ala -> ADP + Phosphate + H+ + Undecaprenyl-diphospho-N-acetylmuramoyl-(N-acetylglucosamine)-L-alanyl-D-glutaminyl-meso-2,6-diaminopimeloyl-D-alanyl-D-alanine  (cytosol)

359. rxn03431, EC 1.1.99.8
   Pyrroloquinoline-quinone + NA 1986 -> PQQH2 + 2-Propyn-1-al  (cytosol)

360. Gal-beta1->3GalNAc-beta1->4Gal-beta1->4Glc-beta1->1'Cer (rxn03462), EC 3.2.1.23
   H2O + GA1 -> Galactose + GA2  (cytosol)

361. beta-D-Galactosyl-1,4-beta-D-glucosylceramide (rxn02495), EC 3.2.1.52
   H2O + GA2 -> N-Acetyl-D-chondrosamine + LacCer  (cytosol)

362. Acylneuraminyl hydrolase (rxn03465), EC 3.2.1.18
   H2O + GQ1 -> Neu5Ac + GT1b  (cytosol)

363. rxn03467, EC 3.2.1.18
   H2O + GT1b -> Neu5Ac + GD1b  (cytosol)

364. Mercaptoethanol:cyanide sulfurtransferase (rxn03524), EC 2.8.1.2
   HCN + Thioglycol <-> H+ + Ethanol + Thiocyanate  (cytosol)

365. rxn03548, EC 1.1.1.1
   trans-3-Chloro-2-propene-1-ol -> 2 H+ + 3-Chloroallyl aldehyde  (cytosol)

366. rxn03549, EC 1.1.1.1
   cis-3-Chloro-2-propene-1-ol -> 2 H+ + 3-Chloroallyl aldehyde  (cytosol)

367. 2-Hydroxy-5-methyl-cis,cis-muconic semialdehyde formylhydrolase (rxn03608), EC 3.7.1.9
   H2O + 2-Hydroxy-5-methyl-cis,cis-muconic semialdehyde -> Formate + H+ + 2-Oxohex-trans-4-enoate  (cytosol)

368. trans-hexaprenyltranstransferase (rxn03891), EC 2.5.1.30
   Isopentenyldiphosphate + all-trans-Hexaprenyl diphosphate -> PPi + all-trans-Heptaprenyl diphosphate  (cytosol)

369. rxn12008, EC 2.5.1.-
   Isopentenyldiphosphate + all-trans-Heptaprenyl diphosphate -> PPi + Farnesylfarnesylgeraniol  (cytosol)

370. (E)-octaprenyl-diphosphate:isopentenyl-diphosphate (rxn05028), EC 2.5.1.11
   Isopentenyldiphosphate + Farnesylfarnesylgeraniol -> PPi + Solanesyl diphosphate  (cytosol)

371. (E)-nonaprenyl-diphosphate:isopentenyl-diphosphatenonaprenyltranstransferase (rxn14012), EC 2.5.1.-
   Isopentenyldiphosphate + Solanesyl diphosphate -> PPi + all trans Decaprenyl diphosphate  (cytosol)

372. di-trans,poly-cis-decaprenyl-diphosphate:isopentenyl-diphosphate (rxn05030), EC 2.5.1.31
   Isopentenyldiphosphate + all trans Decaprenyl diphosphate -> PPi + Bactoprenyl diphosphate  (cytosol)

373. murein polymerizing transglycosylase 2 (three linked units) (rxn08958)
   Undecaprenyl-diphospho-N-acetylmuramoyl--N-acetylglucosamine-L-ala-D-glu-meso-2-6-diaminopimeloyl-D-ala-D-ala + two linked disacharide pentapeptide murein units (uncrosslinked, middle of chain) <-> Bactoprenyl diphosphate + three linked disacharide pentapeptide murein units (uncrosslinked, middle of chain)  (cytosol)

374. murein crosslinking transpeptidase 1A:(A2pm->D-ala) (periplasm) (rxn08889)
   three linked disacharide pentapeptide murein units (uncrosslinked, middle of chain) <-> 2 D-Alanine + three disacharide linked murein units (pentapeptide crosslinked tetrapeptide (A2pm->D-ala) tetrapeptide corsslinked tetrapeptide (A2pm->D-ala)) (middle of chain)  (cytosol)

375. murein D,D-carboxypeptidase (murein5px4p) (periplasm) (rxn08890), EC 3.4.16.4
   H2O + two disacharide linked murein units, pentapeptide crosslinked tetrapeptide (A2pm->D-ala) (middle of chain) <-> D-Alanine + two disacharide linked murein units, tetrapeptide corsslinked tetrapeptide (A2pm->D-ala) (middle of chain)  (cytosol)

376. murein D,D-carboxypeptidase (murein5px4px4p) (periplasm) (rxn08891), EC 3.4.16.4
   H2O + three disacharide linked murein units (pentapeptide crosslinked tetrapeptide (A2pm->D-ala) tetrapeptide corsslinked tetrapeptide (A2pm->D-ala)) (middle of chain) <-> D-Alanine + three disacharide linked murein units (tetrapeptide crosslinked tetrapeptide (A2pm->D-ala) & tetrapeptide corsslinked tetrapeptide (A2pm->D-ala)) (middle of chain)  (cytosol)

377. murein D,D-carboxypeptidase (murein5p5p) (periplasm) (rxn08892), EC 3.4.16.4
   H2O + two linked disacharide pentapeptide murein units (uncrosslinked, middle of chain) <-> D-Alanine + two linked disacharide pentapeptide and tetrapeptide murein units (uncrosslinked, middle of chain)  (cytosol)

378. murein D,D-carboxypeptidase (murein5p4p) (periplasm) (rxn08893), EC 3.4.16.4
   H2O + two linked disacharide pentapeptide and tetrapeptide murein units (uncrosslinked, middle of chain) <-> D-Alanine + two linked disacharide tetrapeptide murein units (uncrosslinked, middle of chain)  (cytosol)

379. murein D,D-carboxypeptidase (murein5p3p) (periplasm) (rxn08894), EC 3.4.16.4
   H2O + two linked disacharide pentapeptide and tripeptide murein units (uncrosslinked, middle of chain) <-> D-Alanine + two linked disacharide tetrapeptide and tripeptide murein units (uncrosslinked, middle of chain)  (cytosol)

380. murein L,D-carboxypeptidase (murein4p4p) (periplasm) (rxn08927), EC 3.4.17.13
   H2O + two linked disacharide tetrapeptide murein units (uncrosslinked, middle of chain) <-> D-Alanine + two linked disacharide tetrapeptide and tripeptide murein units (uncrosslinked, middle of chain)  (cytosol)

381. murein L,D-carboxypeptidase (murein4p3p) (periplasm) (rxn08929), EC 3.4.17.13
   H2O + two linked disacharide tetrapeptide and tripeptide murein units (uncrosslinked, middle of chain) <-> D-Alanine + two linked disacharide tripeptide murein units (uncrosslinked, middle of chain)  (cytosol)

382. murein D,D-endopeptidase (murein5px4p) (periplasm) (rxn08897)
   H2O + two disacharide linked murein units, pentapeptide crosslinked tetrapeptide (A2pm->D-ala) (middle of chain) <-> two linked disacharide pentapeptide and tetrapeptide murein units (uncrosslinked, middle of chain)  (cytosol)

383. (R)-2-Hydroxyacid:NADP+ oxidoreductase (rxn03964), EC 1.1.1.272
   NADP + (S)-3-Sulfolactate <-> NADPH + H+ + 3-Sulfopyruvate  (cytosol)

384. methylamine:oxygen oxidoreductase (deaminating) (copper-containing) (rxn04140), EC 1.4.3.6, 1.4.3.21
   H2O + O2 + Methanamine -> NH3 + H2O2 + Formaldehyde  (cytosol)

385. ferreirin:NADP+ oxidoreductase (rxn04418), EC 1.3.1.45
   NADPH + H+ + Dehydroferreirin <-> NADP + Ferreirin  (cytosol)

386. rxn04866, EC 1.1.1.271
   NADPH + H+ + GDP-4-keto-6-L-deoxygalactose -> NADP + GDP-L-fucose  (cytosol)

387. GDP-L-fucose:beta-D-galactosyl-N-acetyl-D-glucosaminyl-R (rxn03132), EC 2.4.1.65
   GDP-L-fucose + 1,3-beta-D-Galactosyl-N-acetyl-D-glucosaminyl-R <-> GDP + 1,3-beta-D-Galactosyl-(alpha-1,4-L-fucosyl)-N-acetyl-D-glucosaminyl- R  (cytosol)

388. GDP-L-fucose:1,4-beta-D-galactosyl-N-acetyl-D-glucosaminyl-R (rxn06400), EC 2.4.1.152
   GDP-L-fucose + 1,4-beta-Galactosyl-N-acetyl-D-glucosaminyl-R <-> GDP + 1,4-beta-D-Galactosyl-(alpha-1,3-L-fucosyl)-N-acetyl-D-glucosaminyl- R  (cytosol)

389. GDP-L-fucose:beta-D-galactosyl-R 2-fucosyltransferase (rxn06581), EC 2.4.1.69
   GDP-L-fucose + beta-D-Galactosyl-R <-> GDP + alpha-L-Fucosyl-1,2-beta-D-galactosyl-R  (cytosol)

390. L-iditol:NAD+ 2-oxidoreductase (rxn04943), EC 1.1.1.14
   NADH + H+ + L-Sorbose -> NAD + L-Iditol  (cytosol)

391. CoA:NADP+ oxidoreductase (rxn04960), EC 1.8.1.14
   NADPH + H+ + CoA-disulfide -> NADP + 2 CoA  (cytosol)

392. 5'-ribonucleotide phosphohydrolase (rxn05050), EC 3.1.3.5
   H2O + 5'-Ribonucleotide -> Phosphate + H+ + Ribonucleoside  (cytosol)

393. FACOAL140(ISO) (rxn05247), EC 6.2.1.3
   ATP + CoA + H+ + fa1 -> PPi + AMP + fa1coa  (cytosol)

394. FACOAL150(anteiso) (rxn05248), EC 6.2.1.3
   ATP + CoA + H+ + fa4 -> PPi + AMP + fa4coa  (cytosol)

395. FACOAL150(ISO) (rxn05249), EC 6.2.1.3
   ATP + CoA + H+ + fa3 -> PPi + AMP + fa3coa  (cytosol)

396. FACOAL160(ISO) (rxn05250), EC 6.2.1.3
   ATP + CoA + H+ + fa6 -> PPi + AMP + fa6coa  (cytosol)

397. FACOAL170(anteiso) (rxn05251), EC 6.2.1.3
   ATP + CoA + H+ + fa12 -> PPi + AMP + fa12coa  (cytosol)

398. FACOAL170(ISO) (rxn05252), EC 6.2.1.3
   ATP + CoA + H+ + fa11 -> PPi + AMP + fa11coa  (cytosol)

399. Chloride:hydrogen-peroxide oxidoreductase (rxn05762), EC 1.11.1.10
   H2O2 + 2 Cl- + 2 RH <-> 2 H2O + 2 RCl  (cytosol)

400. Dinucleotide nucleotidohydrolase (rxn05763), EC 3.6.1.9
   H2O + Dinucleotide -> 2 Mononucleotide  (cytosol)

401. 3-Acylpyruvate acylhydrolase (rxn05856), EC 3.7.1.5
   H2O + 3-Acylpyruvate -> Pyruvate + Carboxylic acid + H+  (cytosol)

402. Secondary_alcohol:NAD+ oxidoreductase (rxn05872), EC 1.1.1.1
   NADH + H+ + Ketone -> NAD + Secondary alcohol  (cytosol)

403. Orthophosphoric-monoester phosphohydrolase (alkaline optimum) (rxn05874), EC 3.1.3.1, 3.1.3.2
   H2O + Phosphate monoester -> Phosphate + Alcohol + H+  (cytosol)

404. Carboxylic-ester hydrolase (rxn05878), EC 3.1.1.1
   H2O + Carboxylic ester -> Carboxylic acid + Alcohol + H+  (cytosol)

405. Dethiobiotin:sulfur sulfurtransferase (rxn05927), EC 2.8.1.6
   2 S-Adenosyl-L-methionine + S + Dethiobiotin -> 2 L-Methionine + BIOT + 2 5'-Deoxyadenosine  (cytosol)

406. 2-Lysophosphatidylcholine acylhydrolase (rxn05962), EC 3.1.1.5
   2 H2O + Lecithin -> 2 Carboxylic acid + 2 H+ + Glycerophosphocholine  (cytosol)

407. Phosphatidylcholine 2-acylhydrolase (rxn05965), EC 3.1.1.4
   H2O + Lecithin -> Carboxylic acid + H+ + 2-Lysolecithin  (cytosol)

408. (S)-2-Hydroxy-acid:oxygen 2-oxidoreductase (rxn05979), EC 1.1.3.15
   O2 + (S)-2-Hydroxyacid -> H2O2 + 2-Oxo acid  (cytosol)

409. rxn05778, EC 1.4.1.1, 1.4.1.2, 1.4.1.3, 1.4.1.4, 1.4.1.5, 1.4.1.7, 1.4.1.8, 1.4.1.9, 1.4.1.10, 1.4.1.12, 1.4.1.15, 1.4.1.19, 1.4.1.20
   NADH + NH3 + 2-Oxo acid -> H2O + NAD + alpha-Amino acid  (cytosol)

410. rxn05779, EC 1.4.1.1, 1.4.1.2, 1.4.1.3, 1.4.1.4, 1.4.1.5, 1.4.1.7, 1.4.1.8, 1.4.1.9, 1.4.1.10, 1.4.1.12, 1.4.1.15, 1.4.1.19, 1.4.1.20
   NADPH + NH3 + 2-Oxo acid -> H2O + NADP + alpha-Amino acid  (cytosol)

411. 2,3-Dimethylmalate pyruvate-lyase (rxn05988), EC 4.1.3.32
   (2R,3S)-2,3-Dimethylmalate -> Pyruvate + Propionate  (cytosol)

412. triacylglycerol acylhydrolase (rxn05990), EC 3.1.1.3, 3.1.1.34, 3.1.1.79
   H2O + Triglyceride -> Carboxylic acid + H+ + 1,2-Diacyl-sn-glycerol  (cytosol)

413. 1,2-Diacyl-sn-glycerol acylhydrolase (rxn06218), EC 3.1.1.3
   H2O + 1,2-Diacyl-sn-glycerol -> Carboxylic acid + H+ + 2-Glyceride  (cytosol)

414. Glycerol-ester acylhydrolase (rxn00984), EC 3.1.1.23
   H2O + 2-Glyceride -> Carboxylic acid + H+ + Glycerol  (cytosol)

415. 1-Phosphatidyl-D-myo-inositol inositolphosphohydrolase (rxn06368), EC 4.6.1.13
   1-Phosphatidyl-myo-inositol <-> D-myo-Inositol 1,2-cyclic phosphate + 1,2-Diacyl-sn-glycerol  (cytosol)

416. acyl-[acyl-carrier-protein]:NAD+ oxidoreductase (rxn05994), EC 1.3.1.9
   NADH + H+ + trans-2,3-Dehydroacyl-[acyl-carrier protein] -> NAD + Acyl-[acyl-carrier protein]  (cytosol)

417. Acyl-[acyl-carrier protein]:NADP+ oxidoreductase (A-specific) (rxn05995), EC 1.3.1.10, 1.3.1.39
   NADPH + H+ + trans-2,3-Dehydroacyl-[acyl-carrier protein] -> NADP + Acyl-[acyl-carrier protein]  (cytosol)

418. RCH2NH2:oxygen oxidoreductase(deaminating)(flavin-containing) (rxn06056), EC 1.4.3.4, 1.4.3.6, 1.4.3.21
   H2O + O2 + H+ + RCH2NH2 -> NH3 + H2O2 + RCHO  (cytosol)

419. NADH:ubiquinone oxidoreductase (rxn06108), EC 1.6.5.3
   NADH + H+ + Q -> NAD + QH2  (cytosol)

420. Haloacetate halidohydrolase (rxn06154), EC 3.8.1.3
   H2O + Haloacetate <-> H+ + Glycolate + Halide  (cytosol)

421. 1-Haloalkane halidohydrolase (rxn06155), EC 3.8.1.5
   H2O + 1-Haloalkane <-> H+ + 1-Alcohol + Halide  (cytosol)

422. ATP:protein-L-histidine N(pi)-phosphotransferase (rxn06197), EC 2.7.13.1
   ADP + H+ + Protein N-pros-phosphohistidine -> ATP + Protein histidine  (cytosol)